Selenocompound metabolism - Tsukamurella pulmonis
KEGG pathway tpul00450
Organism: Tsukamurella pulmonis (Prokaryotes > Bacteria > Actinomycetota > Tsukamurella)
The steps and any description are KEGG's general ones. This genome's genes are matched to them by orthology.
Class: Metabolism > Metabolism of other amino acids

## Reactions
* L-Selenocysteine => L-Alanine + Hydrogen selenide. L-Selenocysteine + Reduced acceptor <=> Hydrogen selenide + L-Alanine + Acceptor (R03599, EC 4.4.1.16). Catalysed by cysteine desulfurase / selenocysteine lyase: TPB0596_20030.
* Hydrogen selenide => Selenophosphoric acid. ATP + Hydrogen selenide + H2O <=> AMP + Selenophosphoric acid + Orthophosphate (R03595, EC 2.7.9.3). Catalysed by selenide, water dikinase: selD (TPB0596_35090).
* L-Seryl-tRNA(Sec) + Selenophosphoric acid => L-Selenocysteinyl-tRNA(Sec). L-Seryl-tRNA(Sec) + Selenophosphoric acid <=> L-Selenocysteinyl-tRNA(Sec) + Orthophosphate (R08219, EC 2.9.1.1). Catalysed by L-seryl-tRNA(Ser) seleniumtransferase: selA (TPB0596_35080).
* Selenate => Adenylyl selenate. ATP + Selenate <=> Diphosphate + Adenylyl selenate (R04929, EC 2.7.7.4). Catalysed by bifunctional enzyme CysN/CysC: TPB0596_39100; sulfate adenylyltransferase subunit 1: TPB0596_17000; sulfate adenylyltransferase subunit 2: TPB0596_17010, TPB0596_39110.
* L-Selenocysteine => L-Selenocystathionine. O-Phosphorylhomoserine + L-Selenocysteine <=> L-Selenocystathionine + Orthophosphate (R04944, EC 2.5.1.48). Catalysed by cystathionine gamma-synthase: TPB0596_36010.
* Selenohomocysteine => L-Selenomethionine. Selenohomocysteine + 5-Methyltetrahydropteroyltri-L-glutamate <=> L-Selenomethionine + Tetrahydropteroyltri-L-glutamate (R09365, EC 2.1.1.13, 2.1.1.14). Catalysed by 5-methyltetrahydrofolate--homocysteine methyltransferase: metH (TPB0596_24410); 5-methyltetrahydropteroyltriglutamate--homocysteine methyltransferase: metE (TPB0596_00870).
* L-Selenomethionine => Selenomethionyl-tRNA(Met). ATP + L-Selenomethionine + tRNA(Met) <=> AMP + Diphosphate + Selenomethionyl-tRNA(Met) (R04773, EC 6.1.1.10). Catalysed by methionyl-tRNA synthetase: metG (TPB0596_10630).
* L-Selenocysteine => L-Selenocystathionine. O-Succinyl-L-homoserine + L-Selenocysteine <=> L-Selenocystathionine + Succinate (R04946, EC 2.5.1.48). Catalysed by cystathionine gamma-synthase: TPB0596_36010.
* Selenite => Hydrogen selenide. Hydrogen selenide + 3 NADP+ + 3 H2O <=> Selenite + 3 NADPH + 5 H+ (R03596, EC 1.8.1.9). Catalysed by thioredoxin reductase (NADPH): TPB0596_03770, trx (TPB0596_20170), trxB_2 (TPB0596_46560).
* Methylselenic acid => Methaneselenol. 2 NADPH + 2 H+ + Methylselenic acid <=> 2 NADP+ + 2 H2O + Methaneselenol (R09372, EC 1.8.1.9). Catalysed by thioredoxin reductase (NADPH): TPB0596_03770, trx, trxB_2.

## Compounds on the reference map, across all species
Protein; L-Alanine; Hydrogen selenide; Dimethyl selenide; Selenophosphoric acid; L-Selenomethionine; Selenomethionyl-tRNA(Met); Selenite; Adenylyl selenate; L-Selenocysteine; Se-Methyl-L-selenocysteine; Se-Methylselenomethionine; gamma-Glutamyl-Se-methylselenocysteine; Selenate; Selenohomocysteine; L-Selenocystathionine; Methaneselenol; L-Seryl-tRNA(Sec); L-Selenocysteinyl-tRNA(Sec); O-Phosphoseryl-tRNA(Sec); Selenodiglutathione; Glutathioselenol; Trimethylselenonium; 1-Methylseleno-N-acetyl-D-galactosamine; Methylselenic acid; Methylselenopyruvate; Methylselenocysteine Se-oxide
